# Novobiocin biosynthesis - Undibacterium sp. KW1
KEGG pathway und00401
Organism: Undibacterium sp. KW1 (Prokaryotes > Bacteria > Betaproteobacteria > Undibacterium)
Projected from a reference pathway through KEGG orthologs, so not all of it need apply to this organism.
Class: Metabolism > Biosynthesis of other secondary metabolites

## Reactions
L-Tyrosine <=> 3-(4-Hydroxyphenyl)pyruvate. L-Tyrosine + 2-Oxoglutarate <=> 3-(4-Hydroxyphenyl)pyruvate + L-Glutamate (R00734, EC 2.6.1.57, 2.6.1.9). Catalysed by histidinol-phosphate aminotransferase: hisC1 (UNDKW_4953), hisC1 (UNDKW_5615); aromatic-amino-acid transaminase: UNDKW_2346, tyrB (UNDKW_2972).
Prephenate => 3-(4-Hydroxyphenyl)pyruvate. Prephenate + NAD+ <=> 3-(4-Hydroxyphenyl)pyruvate + CO2 + NADH + H+ (R01728, EC 1.3.1.12). Catalysed by prephenate dehydrogenase: UNDKW_3501.

## Compounds on the reference map, across all species
L-Tyrosine; L-Proline; Prephenate; 3-(4-Hydroxyphenyl)pyruvate; Coumermycin A1; Novobiocin; Clorobiocin; 3-Dimethylallyl-4-hydroxyphenylpyruvate; 3-Dimethylallyl-4-hydroxymandelic acid; 3-Dimethylallyl-4-hydroxybenzoate; 3-Dimethylallyl-4-hydroxybenzaldehyde; 3-Dimethylallyl-beta-hydroxy-L-tyrosyl-[pcp]; L-Tyrosyl-[pcp]; beta-Hydroxy-L-tyrosyl-[pcp]; beta-Keto-L-tyrosyl-[pcp]; 2-Hydroxy-beta-keto-L-tyrosyl-[pcp]; 3-Amino-4,7-dihydroxycoumarin; 3-Amino-4,7-dihydroxy-8-chlorocoumarin; L-Prolyl-[pcp]; Chlorobiocic acid; Novclobiocin 105; Novclobiocin 104; Novobiocic acid; Demethyldecarbamoylnovobiocin; Decarbamoylnovobiocin; 3-Methylpyrrole-2,4-dicarboxylic acid; Coumermic acid; Coumermycin D; dTDP-5-dimethyl-L-lyxose; Pyrrole-2-carbonyl-[pcp]; 8-Demethylnovobiocic acid; 5-[[(4,7-Dihydroxy-2-oxo-2H-1-benzopyran-3-yl)amino]carbonyl]-4-methyl-1H-pyrrole-3-carboxylate

## Related pathways
Arginine and proline metabolism; Phenylalanine, tyrosine and tryptophan biosynthesis; Polyketide sugar unit biosynthesis
